Transport in Petrimonas mucosa
Subsystem of EMBL GEMs Petrimonas mucosa, a genome-scale metabolic model of Petrimonas mucosa. It holds 50 reactions and 27 genes.
The model file names no subsystems; reactions are grouped by the subsystem or pathway that their identifiers have in BiGG, VMH, KEGG or MetaCyc, so a group may be only a fragment of its pathway.

1. L arabinitol transport via passive diffusion (ABTt_1)
   L Arabinitol [extracellular space] <=> L Arabinitol [cytosol]

2. Adenosine transport in via proton symport (ADNt2)
   Adenosine [extracellular space] + H+ [extracellular space] => Adenosine [cytosol] + H+ [cytosol]
   Genes: WP_071136129.1

3. Butanediol transport inout via proton symport (BTDt6_RR)
   H+ [extracellular space] + R R 2 3 Butanediol [extracellular space] => H+ [cytosol] + R R 2 3 Butanediol [cytosol]

4. Cadminum transport out via antiport (CD2t4)
   Cadmium [cytosol] + H+ [extracellular space] + Potassium [extracellular space] => H+ [cytosol] + Potassium [cytosol] + Cadmium [extracellular space]
   Genes: WP_071136511.1

5. Cobalt (Co+2) transport via diffusion (extracellular to cytoplasm) (COBALTt5)
   Co2+ [cytosol] <=> Co2+ [extracellular space]
   Genes: WP_071136843.1

6. Chromate transport out via proton antiport (CRO4t3)
   H+ [extracellular space] + Chromate [cytosol] => H+ [cytosol] + Chromate [extracellular space]
   Genes: WP_071137015.1

7. Copper export via ATPase (Cut1), EC 3.6.3.4
   ATP [cytosol] + Cu2+ [cytosol] + H2O [cytosol] => ADP [cytosol] + H+ [cytosol] + Phosphate [cytosol] + Cu2+ [extracellular space]
   Genes: WP_071136130.1

8. Cys Gly transport in via symport (CYSGLYt2ir)
   Cys-Gly [extracellular space] + H+ [extracellular space] => Cys-Gly [cytosol] + H+ [cytosol]

9. Cytidine transport in via proton symport (CYTDt2)
   Cytidine [extracellular space] + H+ [extracellular space] => Cytidine [cytosol] + H+ [cytosol]
   Genes: WP_071136129.1

10. Dodecanoate transport via proton symport (DDCAt2pp)
   Dodecanoate (n-C12:0) [periplasm] + H+ [periplasm] => Dodecanoate (n-C12:0) [cytosol] + H+ [cytosol]

11. Dihydroxyacetone transport via facilitated diffusion (DHAt)
   Dihydroxyacetone [extracellular space] <=> Dihydroxyacetone [cytosol]

12. Iron (II) transport via ABC system (FE2abc)
   ATP [cytosol] + H2O [cytosol] + Fe2+ [extracellular space] => ADP [cytosol] + Fe2+ [cytosol] + H+ [cytosol] + Phosphate [cytosol]
   Genes: WP_071136020.1 or WP_071138167.1

13. Iron  III  dicitrate transport via ABC system (FEDCabc)
   ATP [cytosol] + H2O [cytosol] + 2 Citrate [extracellular space] + Fe3+ [extracellular space] => ADP [cytosol] + 2 Citrate [cytosol] + Fe3+ [cytosol] + H+ [cytosol] + Phosphate [cytosol]
   Genes: WP_071136270.1

14. D galactose transport in via proton symport (GALt2)
   D-Galactose [extracellular space] + H+ [extracellular space] => D-Galactose [cytosol] + H+ [cytosol]
   Genes: WP_071137008.1

15. Galactitol transport via PEP:Pyr PTS (GALTpts)
   Phosphoenolpyruvate [cytosol] + Galactitol [extracellular space] => Galactitol 1-phosphate [cytosol] + Pyruvate [cytosol]

16. D-galacturonate transport via proton symport, reversible (GALURt2r)
   D-Galacturonate [extracellular space] + H+ [extracellular space] <=> D-Galacturonate [cytosol] + H+ [cytosol]
   Genes: WP_071136662.1

17. D-gluconate transport via proton symport, reversible (GLCNt2r)
   D-Gluconate [extracellular space] + H+ [extracellular space] <=> D-Gluconate [cytosol] + H+ [cytosol]
   Genes: WP_071136539.1

18. D-glucuronate transport via proton symport, reversible (GLCURt2r)
   D-Glucuronate [extracellular space] + H+ [extracellular space] <=> D-Glucuronate [cytosol] + H+ [cytosol]
   Genes: WP_071136662.1

19. Glucan transport via ATP transporter (GLUCAN2abc)
   ATP [cytosol] + H2O [cytosol] + Beta-1,3/1,4-glucan (Barley, n=6, Glc beta1->3,4 Glc) [extracellular space] => ADP [cytosol] + H+ [cytosol] + Phosphate [cytosol] + Beta-1,3/1,4-glucan (Barley, n=6, Glc beta1->3,4 Glc) [cytosol]

20. Glucan transport via ATP transporter (GLUCANabc)
   ATP [cytosol] + H2O [cytosol] + Beta-1,3/1,4-glucan (Barley, n=4, Glc beta1->3,4 Glc) [extracellular space] => ADP [cytosol] + H+ [cytosol] + Phosphate [cytosol] + Beta-1,3/1,4-glucan (Barley, n=4, Glc beta1->3,4 Glc) [cytosol]

21. L glutamate transport via proton symport  reversible (GLUt2r)
   L-Glutamate [extracellular space] + H+ [extracellular space] <=> L-Glutamate [cytosol] + H+ [cytosol]
   Genes: WP_083373268.1

22. Na+/glutamate symport (GLUt4)
   L-Glutamate [extracellular space] + Sodium [extracellular space] => L-Glutamate [cytosol] + Sodium [cytosol]
   Genes: WP_083373268.1

23. Hexadecanoate transport via proton symport (HDCAt2pp)
   H+ [periplasm] + Hexadecanoate (n-C16:0) [periplasm] => H+ [cytosol] + Hexadecanoate (n-C16:0) [cytosol]
   Genes: WP_071136735.1

24. Indoleacetaldehyde transport  extracellular (ID3ACALDt)
   Indole 3 acetaldehyde [cytosol] <=> Indole 3 acetaldehyde [extracellular space]

25. Inosine transport in via proton symport (INSt2)
   H+ [extracellular space] + Inosine [extracellular space] => H+ [cytosol] + Inosine [cytosol]
   Genes: WP_071136129.1

26. Inositol transport in via proton symport (INSTt2)
   H+ [extracellular space] + Myo-Inositol [extracellular space] <=> H+ [cytosol] + Myo-Inositol [cytosol]

27. L LACt3 (L_LACt3)
   L-Lactate [cytosol] + H+ [extracellular space] => H+ [cytosol] + L-Lactate [extracellular space]

28. Laminoribiose transport via ABC-transporter (LMN2abc)
   ATP [cytosol] + H2O [cytosol] + Laminaribiose [extracellular space] => ADP [cytosol] + H+ [cytosol] + Phosphate [cytosol] + Laminaribiose [cytosol]

29. Maltose transport via ABC system (MALTabc), EC 3.6.3.19
   ATP [cytosol] + H2O [cytosol] + Maltose [extracellular space] => ADP [cytosol] + H+ [cytosol] + Maltose [cytosol] + Phosphate [cytosol]

30. Maltotriose transport via ABC system (MALTTRabc), EC 3.6.3
   ATP [cytosol] + H2O [cytosol] + Maltotriose [extracellular space] => ADP [cytosol] + H+ [cytosol] + Maltotriose [cytosol] + Phosphate [cytosol]

31. Mannotetraose transport via ABC transporter (MANTTRabc)
   ATP [cytosol] + H2O [cytosol] + Mannotetraose [extracellular space] => ADP [cytosol] + H+ [cytosol] + Phosphate [cytosol] + Mannotetraose [cytosol]

32. Magnesium transport in/out via permease (no H+) (MGt5)
   Magnesium [extracellular space] => Magnesium [cytosol]
   Genes: WP_071136843.1

33. Manganese transport via ABC system (MNabc), EC 3.6.3.35
   ATP [cytosol] + H2O [cytosol] + Mn2+ [extracellular space] => ADP [cytosol] + H+ [cytosol] + Mn2+ [cytosol] + Phosphate [cytosol]
   Genes: WP_071135787.1 and WP_071135788.1 and WP_071138144.1

34. Mannitol transport via PEP:Pyr PTS (MNLpts)
   Phosphoenolpyruvate [cytosol] + D-Mannitol [extracellular space] => D-Mannitol 1-phosphate [cytosol] + Pyruvate [cytosol]

35. Sodium proton antiporter (H:NA is 2) (NAt3_2)
   Sodium [cytosol] + 2 H+ [extracellular space] => 2 H+ [cytosol] + Sodium [extracellular space]
   Genes: WP_071136063.1

36. Nickel transport via ABC system (NIabc), EC 3.6.3.24
   ATP [cytosol] + H2O [cytosol] + Nickel [extracellular space] => ADP [cytosol] + H+ [cytosol] + Nickel [cytosol] + Phosphate [cytosol]

37. O-antigen unit (O5) translocase (OAO5t3pp)
   H+ [periplasm] + Undecaprenyl diphosphate galactose-rhamnose-mannose-abequose-acetyl [cytosol] => H+ [cytosol] + Undecaprenyl diphosphate galactose-rhamnose-mannose-abequose-acetyl [periplasm]

38. O-antigen unit (O5) translocase (OAO5t3ex)
   Undecaprenyl diphosphate galactose-rhamnose-mannose-abequose-acetyl [periplasm] => Undecaprenyl diphosphate galactose-rhamnose-mannose-abequose-acetyl [extracellular space]

39. Phosphate transport in/out via three Na+ symporter (PIt7)
   3 Sodium [extracellular space] + Phosphate [extracellular space] => 3 Sodium [cytosol] + Phosphate [cytosol]
   Genes: WP_071137286.1

40. Inorganic diphosphatase (sodium translocation) (PPANA)
   H2O [cytosol] + Sodium [cytosol] + Diphosphate [cytosol] => H+ [cytosol] + 2 Phosphate [cytosol] + Sodium [extracellular space]
   Genes: WP_071137801.1

41. Raffinose transport in via proton symport (RAFFINt2)
   H+ [extracellular space] + Raffinose [extracellular space] => H+ [cytosol] + Raffinose [cytosol]

42. Ferredoxin:NAD oxidoreductase ( 2 protons traslocation) (RNF)
   3 H+ [cytosol] + NAD+ [cytosol] + Ferredoxin (reduced form 4:2) [cytosol] => NADH [cytosol] + 2 H+ [extracellular space] + Ferredoxin (oxidized form 4:2) [cytosol]
   Genes: WP_071136479.1 and WP_071136480.1 and WP_071136481.1 and WP_071136482.1 and WP_071136483.1 and WP_071136484.1

43. Sulfate transport in via proton symport (SO4t2)
   H+ [extracellular space] + Sulfate [extracellular space] => H+ [cytosol] + Sulfate [cytosol]
   Genes: WP_071137986.1

44. Sulfur diffusion (St)
   Sulfur [extracellular space] <=> Sulfur [cytosol]
   Genes: none (spontaneous)

45. Thymidine transport in via proton symport (THMDt2)
   H+ [extracellular space] + Thymidine [extracellular space] => H+ [cytosol] + Thymidine [cytosol]
   Genes: WP_071136129.1

46. Xylotriose ABC transport (XYL3abc)
   ATP [cytosol] + H2O [cytosol] + Xylotriose [extracellular space] => ADP [cytosol] + H+ [cytosol] + Phosphate [cytosol] + Xylotriose [cytosol]

47. Xylobiose ABC transport (XYLBabc)
   ATP [cytosol] + H2O [cytosol] + Xylobiose [extracellular space] => ADP [cytosol] + H+ [cytosol] + Phosphate [cytosol] + Xylobiose [cytosol]

48. D-xylose transport in via proton symport (XYLt2)
   H+ [extracellular space] + D-Xylose [extracellular space] => H+ [cytosol] + D-Xylose [cytosol]
   Genes: WP_071135772.1

49. Zinc transport out via antiport (ZN2t4)
   Zinc [cytosol] + H+ [extracellular space] + Potassium [extracellular space] => H+ [cytosol] + Potassium [cytosol] + Zinc [extracellular space]
   Genes: WP_071136511.1

50. Zinc transport via ABC system (ZNabc), EC 3.6.3.5
   ATP [cytosol] + H2O [cytosol] + Zinc [extracellular space] => ADP [cytosol] + H+ [cytosol] + Phosphate [cytosol] + Zinc [cytosol]
   Genes: WP_071135787.1 and WP_071135788.1 and WP_071138144.1

Genes: WP_071136129.1, WP_071136511.1, WP_071136843.1, WP_071137015.1, WP_071136130.1, WP_071136020.1, WP_071138167.1, WP_071136270.1, WP_071137008.1, WP_071136662.1, WP_071136539.1, WP_083373268.1, WP_071136735.1, WP_071135787.1, WP_071135788.1, WP_071138144.1, WP_071136063.1, WP_071137286.1, WP_071137801.1, WP_071136479.1, WP_071136480.1, WP_071136481.1, WP_071136482.1, WP_071136483.1, WP_071136484.1, WP_071137986.1, WP_071135772.1